MapMan bin: Amino acid metabolism > biosynthesis > glutamate family > arginine and ornithine transporter
Species: Sorghum bicolor
Database: MapMan bin assignment (PLAZA 5.0)
Identifier: 4.1.1.3
Parent bin: Amino acid metabolism > biosynthesis > glutamate family

Genes assigned to this bin (1):
- LOC8065148 (mitochondrial arginine transporter BAC1)
